A KEGG organism pathway
Organism: Paracoccus versutus (Prokaryotes > Bacteria > Alphaproteobacteria > Paracoccus)
The steps and any description are KEGG's general ones. This genome's genes are matched to them by orthology.

[Reaction sequence 1 (genes listed for only part of it)]
1) D-Glyceraldehyde 3-phosphate + Pyruvate <=> 1-Deoxy-D-xylulose 5-phosphate. Pyruvate + D-Glyceraldehyde 3-phosphate <=> 1-Deoxy-D-xylulose 5-phosphate + CO2 (R05636, EC 2.2.1.7). Catalysed by 1-deoxy-D-xylulose-5-phosphate synthase: E3U25_18525.
2) 1-Deoxy-D-xylulose 5-phosphate => 2-C-Methyl-D-erythritol 4-phosphate. 2-C-Methyl-D-erythritol 4-phosphate + NADP+ <=> 1-Deoxy-D-xylulose 5-phosphate + NADPH + H+ (R05688, EC 1.1.1.267). Catalysed by 1-deoxy-D-xylulose-5-phosphate reductoisomerase: E3U25_07160.
3) 2-C-Methyl-D-erythritol 4-phosphate => 4-(Cytidine 5'-diphospho)-2-C-methyl-D-erythritol. 2-C-Methyl-D-erythritol 4-phosphate + CTP <=> 4-(Cytidine 5'-diphospho)-2-C-methyl-D-erythritol + Diphosphate (R05633, EC 2.7.7.60). Catalysed by 2-C-methyl-D-erythritol 4-phosphate cytidylyltransferase / 2-C-methyl-D-erythritol 2,4-cyclodiphosphate synthase: E3U25_13495.
4) 4-(Cytidine 5'-diphospho)-2-C-methyl-D-erythritol => 2-Phospho-4-(cytidine 5'-diphospho)-2-C-methyl-D-erythritol. 4-(Cytidine 5'-diphospho)-2-C-methyl-D-erythritol + ATP <=> 2-Phospho-4-(cytidine 5'-diphospho)-2-C-methyl-D-erythritol + ADP (R05634, EC 2.7.1.148). Catalysed by 4-diphosphocytidyl-2-C-methyl-D-erythritol kinase: E3U25_18405.
5) 2-Phospho-4-(cytidine 5'-diphospho)-2-C-methyl-D-erythritol => 2-C-Methyl-D-erythritol 2,4-cyclodiphosphate. 2-Phospho-4-(cytidine 5'-diphospho)-2-C-methyl-D-erythritol <=> 2-C-Methyl-D-erythritol 2,4-cyclodiphosphate + CMP (R05637, EC 4.6.1.12). Catalysed by 2-C-methyl-D-erythritol 4-phosphate cytidylyltransferase / 2-C-methyl-D-erythritol 2,4-cyclodiphosphate synthase: E3U25_13495.
6) 2-C-Methyl-D-erythritol 2,4-cyclodiphosphate => 1-Hydroxy-2-methyl-2-butenyl 4-diphosphate. 2-C-Methyl-D-erythritol 2,4-cyclodiphosphate + 2 Reduced ferredoxin <=> 1-Hydroxy-2-methyl-2-butenyl 4-diphosphate + H2O + 2 Oxidized ferredoxin (R08689, EC 1.17.7.1). Catalysed by (E)-4-hydroxy-3-methylbut-2-enyl-diphosphate synthase: ispG (E3U25_04860). Alternatively: 1-Hydroxy-2-methyl-2-butenyl 4-diphosphate + H2O + Oxidized flavodoxin <=> 2-C-Methyl-D-erythritol 2,4-cyclodiphosphate + Reduced flavodoxin (R10859, EC 1.17.7.3). Catalysed by (E)-4-hydroxy-3-methylbut-2-enyl-diphosphate synthase: ispG.
7) 1-Hydroxy-2-methyl-2-butenyl 4-diphosphate => Isopentenyl diphosphate. 1-Hydroxy-2-methyl-2-butenyl 4-diphosphate + 2 Reduced ferredoxin + 2 H+ <=> Isopentenyl diphosphate + 2 Oxidized ferredoxin + H2O (R05884, EC 1.17.7.4). Catalysed by 4-hydroxy-3-methylbut-2-en-1-yl diphosphate reductase: ispH (E3U25_15475).
8) Isopentenyl diphosphate <=> Dimethylallyl diphosphate. Reaction R01123. No gene is listed for this step.

[Reaction sequence 2 (genes listed for only part of it)]
1) Dimethylallyl diphosphate + Isopentenyl diphosphate => Geranyl diphosphate. Dimethylallyl diphosphate + Isopentenyl diphosphate <=> Diphosphate + Geranyl diphosphate (R01658, EC 2.5.1.1). Catalysed by farnesyl diphosphate synthase: E3U25_18530.
2) Geranyl diphosphate + Isopentenyl diphosphate => trans,trans-Farnesyl diphosphate. Geranyl diphosphate + Isopentenyl diphosphate <=> Diphosphate + trans,trans-Farnesyl diphosphate (R02003, EC 2.5.1.10). Catalysed by farnesyl diphosphate synthase: E3U25_18530.
3) trans,trans-Farnesyl diphosphate + Isopentenyl diphosphate => Geranylgeranyl diphosphate. Reaction R02061. No gene is listed for this step.

[Further reactions]
Acetyl-CoA <=> Acetoacetyl-CoA. 2 Acetyl-CoA <=> CoA + Acetoacetyl-CoA (R00238, EC 2.3.1.9). Catalysed by acetyl-CoA C-acetyltransferase: E3U25_00340, E3U25_08720, E3U25_10040, E3U25_10230, E3U25_11715, E3U25_12650, E3U25_20695.
(S)-3-Hydroxy-3-methylglutaryl-CoA <=> (R)-Mevalonate. (R)-Mevalonate + CoA + 2 NAD+ <=> (S)-3-Hydroxy-3-methylglutaryl-CoA + 2 NADH + 2 H+ (R02081, EC 1.1.1.88). Catalysed by hydroxymethylglutaryl-CoA reductase: E3U25_11625.
trans-Anhydromevalonate 5-phosphate => Isopentenyl phosphate. trans-Anhydromevalonate 5-phosphate <=> Isopentenyl phosphate + CO2 (R12895, EC 4.1.1.126). Catalysed by flavin prenyltransferase: E3U25_07660.
1-Hydroxy-2-methyl-2-butenyl 4-diphosphate => Dimethylallyl diphosphate. Dimethylallyl diphosphate + 2 Oxidized ferredoxin + H2O <=> 1-Hydroxy-2-methyl-2-butenyl 4-diphosphate + 2 Reduced ferredoxin + 2 H+ (R08210, EC 1.17.7.4). Catalysed by 4-hydroxy-3-methylbut-2-en-1-yl diphosphate reductase: ispH.
trans,trans-Farnesyl diphosphate => di-trans,poly-cis-Undecaprenyl diphosphate. trans,trans-Farnesyl diphosphate + 8 Isopentenyl diphosphate <=> di-trans,poly-cis-Undecaprenyl diphosphate + 8 Diphosphate (R06447, EC 2.5.1.31). Catalysed by undecaprenyl diphosphate synthase: uppS (E3U25_07170).
trans,trans-Farnesyl diphosphate => all-trans-Octaprenyl diphosphate. trans,trans-Farnesyl diphosphate + 5 Isopentenyl diphosphate <=> all-trans-Octaprenyl diphosphate + 5 Diphosphate (R09248, EC 2.5.1.90). Catalysed by octaprenyl-diphosphate synthase: E3U25_11690.

The pathway described above: Terpenoid backbone biosynthesis - Paracoccus versutus
KEGG pathway pver00900
Class: Metabolism > Metabolism of terpenoids and polyketides
